AGORA2 Xanthomonas massiliensis CSUR P2129: NAD metabolism
Organism: Xanthomonas massiliensis CSUR P2129
14 reactions and 15 genes.

reaction | equation | compartment | EC | gene rule | PMID
NADDP: NAD diphosphatase | H2O + NAD+ => AMP + 2 H+ + NMN | cytosol | 3.6.1.22, 3.6.1.9 | BN3794_RS02225 | -
NMNAT: nicotinamide-nucleotide adenylyltransferase | ATP + H+ + NMN => NAD+ + Diphosphate | cytosol | 2.7.7.1, 2.7.7.18 | BN3794_RS10300 | -
r0527: Nicotinamide-D-Ribonucleotide Amidohydrolase | H2O + NMN <=> Ammonium + Nicotinate D-ribonucleotide | cytosol | 3.5.1.42 | BN3794_RS07735 | -
NNATr: Nicotinate-Nucleotide Adenylyltransferase | ATP + H+ + Nicotinate D-ribonucleotide => Deamino-NAD+ + Diphosphate | cytosol | 2.7.7.1, 2.7.7.18 | BN3794_RS10300 | -
NADS1: NAD synthase (nh3) | ATP + Deamino-NAD+ + Ammonium => AMP + H+ + NAD+ + Diphosphate | cytosol | 6.3.1.5, 6.3.5.1 | BN3794_RS11865 | -
NNDMBRT: Nicotinate-nucleotide dimethylbenzimidazole phosphoribosyltransferase | 5,6-Dimethylbenzimidazole + Nicotinate D-ribonucleotide => N1-(5-Phospho-alpha-D-ribosyl)-5,6-dimethylbenzimidazole + H+ + Nicotinate | cytosol | 2.4.2.21 | - | -
NAMNPP: nicotinic acid mononucleotide pyrophosphorylase | ATP + H2O + Nicotinate + 5-Phospho-alpha-D-ribose 1-diphosphate => ADP + Nicotinate D-ribonucleotide + phosphate + Diphosphate | cytosol | 6.3.4.21 | BN3794_RS04210 | -
NT5C: Nicotinate D-Ribonucleotide Phosphohydrolase | H2O + Nicotinate D-ribonucleotide => Nicotinate D-ribonucleoside + phosphate | cytosol | 3.1.3.-, 3.1.3.5 | BN3794_RS08285 or BN3794_RS07670 or (BN3794_RS07670 or BN3794_RS11950) | -
NAPRT: NAPRTase | H+ + Nicotinate + 5-Phospho-alpha-D-ribose 1-diphosphate => Nicotinate D-ribonucleotide + Diphosphate | cytosol | 2.4.2.11 | BN3794_RS04210 | -
NADK: NAD Kinase | ATP + NAD+ => ADP + H+ + NADP+ | cytosol | 2.7.1.23 | BN3794_RS08290 | -
NADK2: NAD kinase (dTTP) | dTTP + NAD+ => dTDP + H+ + NADP+ | cytosol | 2.7.1.23 | BN3794_RS08290 | -
NNAM: nicotinamidase | H2O + Nicotinamide => Nicotinate + Ammonium | cytosol | 3.5.1.19 | BN3794_RS11645 or BN3794_RS01445 | -
NNDPR: Nicotinate-Nucleotide Diphosphorylase (Carboxylating) | 2 H+ + 5-Phospho-alpha-D-ribose 1-diphosphate + quinolinate(2-) => CO2 + Nicotinate D-ribonucleotide + Diphosphate | cytosol | 2.4.2.19 | BN3794_RS06415 | -
THD1: NAD(P) transhydrogenase (B-specific) | NAD+ + NADPH <=> NADH + NADP+ | cytosol | 1.6.1.1 | BN3794_RS13440 or BN3794_RS13445 or BN3794_RS13450 | -

Genes: BN3794_RS02225, BN3794_RS08290, BN3794_RS11865, BN3794_RS04210, BN3794_RS10300, BN3794_RS11645, BN3794_RS01445, BN3794_RS06415, BN3794_RS08285, BN3794_RS07670, BN3794_RS11950, BN3794_RS13440, BN3794_RS13445, BN3794_RS13450, BN3794_RS07735